Carbohydrate-active enzymes of one genome, by CAZy family (locus or protein name [GenBank protein]).
Glycoside Hydrolases (GH) in 99 proteins; GlycosylTransferases (GT) in 46 proteins; Polysaccharide Lyases (PL) in 6 proteins; Carbohydrate Esterases (CE) in 7 proteins; Carbohydrate-Binding Modules (CBM) in 15 proteins

GH1 (1): F6Y24_15565 [QEX78199.1]
GH2 (5): F6Y24_19135 [QEX78786.1]; F6Y24_13055 (fragment) [QEX77798.1]; F6Y24_08395 [QEX77051.1]; F6Y24_05305 [QEX76525.1]; F6Y24_17780 [QEX78566.1]
GH3 (7): F6Y24_04510 [QEX76387.1]; F6Y24_05175 (NagZ) [QEX76502.1]; F6Y24_06250 [QEX76676.1]; F6Y24_19130 [QEX78785.1]; F6Y24_13115 [QEX77805.1]; F6Y24_22315 [QEX79323.1]; F6Y24_14665 [QEX78057.1]
GH4 (1): F6Y24_19105 [QEX78780.1]
GH5 (5): F6Y24_22335 [QEX79326.1]; F6Y24_12265 [QEX77670.1]; F6Y24_10555 [QEX77392.1]; F6Y24_12260 [QEX77669.1]; F6Y24_12270 [QEX77671.1]
GH5+CBM2 (1): F6Y24_08865 [QEX77129.1]
GH9 (1): F6Y24_02960 [QEX76140.1]
GH10 (2): F6Y24_13045 [QEX77796.1]; F6Y24_13060 [QEX77799.1]
GH12 (1): F6Y24_16715 [QEX79725.1]
GH13 (5): F6Y24_03370 [QEX79466.1]; F6Y24_07980 [QEX76981.1]; F6Y24_10100 (TreY) [QEX77320.1]; F6Y24_16855 [QEX78413.1]; F6Y24_11690 (TreS) [QEX77585.1]
GH15 (1): F6Y24_18405 [QEX78668.1]
GH18 (1): F6Y24_19145 [QEX78787.1]
GH19 (2): F6Y24_03770 [QEX76261.1]; F6Y24_15295 [QEX78159.1]
GH23 (2): F6Y24_08335 [QEX79542.1]; F6Y24_02615 [QEX76079.1]
GH23+CBM50 (2): F6Y24_04210 [QEX79485.1]; F6Y24_06765 [QEX76762.1]
GH28 (2): F6Y24_08625 [QEX77089.1]; F6Y24_02340 [QEX76033.1]
GH29 (2): F6Y24_19150 [QEX78788.1]; F6Y24_05315 [QEX76526.1]
GH30 (1): F6Y24_06305 [QEX76685.1]
GH31 (1): F6Y24_22210 [QEX79305.1]
GH33 (1): F6Y24_19020 [QEX78769.1]
GH35 (4): F6Y24_22205 [QEX79815.1]; F6Y24_03080 [QEX76158.1]; F6Y24_19090 [QEX78777.1]; F6Y24_19120 [QEX78783.1]
GH37 (1): F6Y24_08920 (TreA) [QEX77135.1]
GH39 (1): F6Y24_13785 [QEX77912.1]
GH43 (1): F6Y24_03035 [QEX79455.1]
GH43+CBM91 (4): F6Y24_05700 [QEX76583.1]; F6Y24_11615 [QEX77575.1]; F6Y24_13335 [QEX77841.1]; F6Y24_13120 [QEX77806.1]
GH51 (1): F6Y24_05625 [QEX79510.1]
GH53 (2): F6Y24_09190 [QEX77172.1]; F6Y24_05300 [QEX76524.1]
GH67 (1): F6Y24_13135 [QEX77809.1]
GH73 (1): F6Y24_00620 (FlgJ) [QEX75764.1]
GH74 (1): F6Y24_22195 [QEX79303.1]
GH77 (1): F6Y24_10105 (MalQ) [QEX79586.1]
GH84 (1): F6Y24_14360 [QEX78007.1]
GH89 (1): F6Y24_08390 [QEX77050.1]
GH92 (4): F6Y24_12545 [QEX77717.1]; F6Y24_06290 [QEX76682.1]; F6Y24_16970 [QEX78430.1]; F6Y24_19095 [QEX78778.1]
GH94 (1): F6Y24_13280 [QEX79652.1]
GH95 (1): F6Y24_22215 [QEX79816.1]
GH97 (2): F6Y24_17775 [QEX78565.1]; F6Y24_03385 [QEX76207.1]
GH103 (3): F6Y24_01380 [QEX75881.1]; F6Y24_08620 (MltB) [QEX77088.1]; F6Y24_12845 [QEX77767.1]
GH108 (1): F6Y24_21335 [QEX79162.1]
GH113 (1): F6Y24_16600 [QEX78378.1]
GH121 (1): F6Y24_03040 [QEX79456.1]
GH125 (1): F6Y24_19100 [QEX78779.1]
GH144 (1): F6Y24_02040 [QEX75979.1]
GH146 (2): F6Y24_03000 [QEX76147.1]; F6Y24_03015 [QEX76150.1]
GH186 (1): F6Y24_12910 [QEX79641.1]
GHnc (6): F6Y24_03485 [QEX79470.1]; F6Y24_09675 [QEX79574.1]; F6Y24_18150 [QEX78625.1]; F6Y24_03530 [QEX76223.1]; F6Y24_06570 (MltG) [QEX76727.1]; F6Y24_08615 [QEX77087.1]
GHnc+GH13 (1): F6Y24_11695 [QEX77586.1]
GT1 (2): F6Y24_03220 [QEX76180.1]; F6Y24_14405 [QEX78015.1]
GT2 (11): F6Y24_15675 [QEX79707.1]; F6Y24_19275 [QEX79770.1]; F6Y24_08845 (MdoH) [QEX77127.1]; F6Y24_14465 [QEX78025.1]; F6Y24_22565 (PgaC) [QEX79362.1]; F6Y24_21790 [QEX79234.1]; F6Y24_03230 [QEX76182.1]; F6Y24_06630 [QEX76739.1]; F6Y24_16580 [QEX78375.1]; F6Y24_16590 [QEX78376.1]; F6Y24_14990 [QEX78111.1]
GT2+GT2 (1): F6Y24_00515 [QEX75743.1]
GT2+GTnc (1): F6Y24_18910 [QEX79764.1]
GT4 (6): F6Y24_16240 [QEX78312.1]; F6Y24_03285 [QEX76191.1]; F6Y24_21825 [QEX79241.1]; F6Y24_16980 [QEX78432.1]; F6Y24_21820 [QEX79240.1]; F6Y24_06895 [QEX76779.1]
GT5 (1): F6Y24_10120 (GlgA) [QEX79587.1]
GT19 (1): F6Y24_04730 (LpxB) [QEX79493.1]
GT20 (1): F6Y24_18400 (OtsA) [QEX78667.1]
GT25 (1): F6Y24_11355 [QEX77527.1]
GT26 (1): F6Y24_03260 [QEX76186.1]
GT28 (1): F6Y24_08075 (MurG) [QEX76997.1]
GT30 (1): F6Y24_16995 [QEX78435.1]
GT32 (1): F6Y24_02935 [QEX76136.1]
GT41 (1): F6Y24_07360 [QEX76863.1]
GT51 (4): F6Y24_17435 [QEX79741.1]; F6Y24_19270 (MtgA) [QEX78809.1]; F6Y24_18915 (MrcB) [QEX78749.1]; F6Y24_06460 (PbpC) [QEX76711.1]
GT70 (1): F6Y24_03270 [QEX76188.1]
GT84+GH189+GH94 (1): F6Y24_12200 [QEX77660.1]
GT94 (1): F6Y24_03280 [QEX76190.1]
GT119 (2): F6Y24_08080 (FtsW) [QEX76998.1]; F6Y24_08630 (RodA) [QEX77090.1]
GT121 (2): F6Y24_14985 [QEX78110.1]; F6Y24_16985 [QEX78433.1]
GT138 (1): F6Y24_16760 [QEX79726.1]
GTnc (3): F6Y24_01040 [QEX75834.1]; F6Y24_08250 [QEX77029.1]; F6Y24_16555 [QEX78370.1]
PL1 (2): F6Y24_19490 [QEX78845.1]; F6Y24_02330 [QEX76032.1]
PL3 (1): F6Y24_09785 [QEX79579.1]
PL4 (1): F6Y24_16725 [QEX78395.1]
PL6 (1): F6Y24_06220 [QEX79521.1]
PL17 (1): F6Y24_06225 [QEX76672.1]
CE4 (1): F6Y24_10915 (PuuE) [QEX77446.1]
CE4+GH153 (1): F6Y24_22570 (PgaB) [QEX79363.1]
CE9 (1): F6Y24_08360 (NagA) [QEX77044.1]
CE11 (1): F6Y24_08045 [QEX76991.1]
CE12 (1): F6Y24_11585 [QEX79611.1]
CE20 (2): F6Y24_22200 [QEX79304.1]; F6Y24_13130 [QEX77808.1]
CBM48+GH13 (5): F6Y24_10115 [QEX77322.1]; F6Y24_10110 (TreZ) [QEX77321.1]; F6Y24_18280 (GlgX) [QEX78646.1]; F6Y24_10090 (GlgX) [QEX77318.1]; F6Y24_11685 (GlgB) [QEX77584.1]
CBM50 (3): F6Y24_21975 [QEX79266.1]; F6Y24_14795 [QEX78080.1]; F6Y24_14960 [QEX78106.1]

Together, these records describe Xanthomonas arboricola pv. pruni 15-088.